MapMan bin: Chromatin organisation > DNA methylation > RNA-directed DNA methylation (RdDM) pathway > RNA polymerase-IV/V auxiliary factor (RDM4)
Species: Solanum tuberosum
Database: MapMan bin assignment (PLAZA 5.0)
Identifier: 12.5.1.6
Parent bin: Chromatin organisation > DNA methylation > RNA-directed DNA methylation (RdDM) pathway

Genes assigned to this bin (1):
- LOC102600926 (RNA-directed DNA methylation 4)
